# Histidine metabolism - Methylibium petroleiphilum
KEGG pathway mpt00340
Organism: Methylibium petroleiphilum (Prokaryotes > Bacteria > Betaproteobacteria > Methylibium)
Genes are placed on KEGG's reference pathway by orthology. The organism may not use every step.
Class: Metabolism > Amino acid metabolism

## Histidine biosynthesis, PRPP => histidine (module M00026, complete in this genome)
1. 5-Phospho-alpha-D-ribose 1-diphosphate <=> 1-(5-Phospho-D-ribosyl)-ATP. 1-(5-Phospho-D-ribosyl)-ATP + Diphosphate <=> ATP + 5-Phospho-alpha-D-ribose 1-diphosphate (R01071, EC 2.4.2.17). Catalysed by ATP phosphoribosyltransferase: Mpe_A0830; ATP phosphoribosyltransferase regulatory subunit: Mpe_A1986.
2. 1-(5-Phospho-D-ribosyl)-ATP => Phosphoribosyl-AMP. 1-(5-Phospho-D-ribosyl)-ATP + H2O <=> Phosphoribosyl-AMP + Diphosphate (R04035, EC 3.6.1.31). Catalysed by phosphoribosyl-ATP pyrophosphohydrolase: Mpe_A0838.
3. Phosphoribosyl-AMP => 5-(5-Phospho-D-ribosylaminoformimino)-1-(5-phosphoribosyl)-imidazole-4-carboxamide. Phosphoribosyl-AMP + H2O <=> 5-(5-Phospho-D-ribosylaminoformimino)-1-(5-phosphoribosyl)-imidazole-4-carboxamide (R04037, EC 3.5.4.19). Catalysed by phosphoribosyl-AMP cyclohydrolase: Mpe_A0837.
4. 5-(5-Phospho-D-ribosylaminoformimino)-1-(5-phosphoribosyl)-imidazole-4-carboxamide <=> N-(5'-Phospho-D-1'-ribulosylformimino)-5-amino-1-(5''-phospho-D-ribosyl)-4-imidazolecarboxamide (R04640, EC 5.3.1.16). Catalysed by phosphoribosylformimino-5-aminoimidazole carboxamide ribotide isomerase: Mpe_A0835, Mpe_A2622.
5. N-(5'-Phospho-D-1'-ribulosylformimino)-5-amino-1-(5''-phospho-D-ribosyl)-4-imidazolecarboxamide => D-erythro-1-(Imidazol-4-yl)glycerol 3-phosphate. N-(5'-Phospho-D-1'-ribulosylformimino)-5-amino-1-(5''-phospho-D-ribosyl)-4-imidazolecarboxamide + L-Glutamine <=> D-erythro-1-(Imidazol-4-yl)glycerol 3-phosphate + 1-(5'-Phosphoribosyl)-5-amino-4-imidazolecarboxamide + L-Glutamate (R04558, EC 4.3.2.10). Catalysed by imidazole glycerol-phosphate synthase subunit HisF: Mpe_A0836; imidazole glycerol-phosphate synthase subunit HisH: Mpe_A0834.
6. D-erythro-1-(Imidazol-4-yl)glycerol 3-phosphate => 3-(Imidazol-4-yl)-2-oxopropyl phosphate. D-erythro-1-(Imidazol-4-yl)glycerol 3-phosphate <=> 3-(Imidazol-4-yl)-2-oxopropyl phosphate + H2O (R03457, EC 4.2.1.19). Catalysed by imidazoleglycerol-phosphate dehydratase: Mpe_A0833.
7. 3-(Imidazol-4-yl)-2-oxopropyl phosphate <=> L-Histidinol phosphate. L-Histidinol phosphate + 2-Oxoglutarate <=> 3-(Imidazol-4-yl)-2-oxopropyl phosphate + L-Glutamate (R03243, EC 2.6.1.9). Catalysed by histidinol-phosphate aminotransferase: Mpe_A0832, hisC (Mpe_B0517).
8. L-Histidinol phosphate => L-Histidinol. Reaction R03013. No gene is listed for this step.
9. L-Histidinol => L-Histidinal. L-Histidinol + NAD+ <=> L-Histidinal + NADH + H+ (R03012, EC 1.1.1.23). Catalysed by histidinol dehydrogenase: Mpe_A0831.
10. L-Histidinal => L-Histidine. L-Histidinal + H2O + NAD+ <=> L-Histidine + NADH + H+ (R01163, EC 1.1.1.23). Catalysed by histidinol dehydrogenase: Mpe_A0831.

## Further reactions
* L-Histidine => Hercynine. L-Histidine + 3 S-Adenosyl-L-methionine + H+ <=> Hercynine + 3 S-Adenosyl-L-homocysteine (R01169, EC 2.1.1.44). Catalysed by L-histidine Nalpha-methyltransferase: Mpe_A1380.
* Imidazole-4-acetaldehyde => Imidazole-4-acetate. Imidazole-4-acetaldehyde + NAD+ + H2O <=> Imidazole-4-acetate + NADH + H+ (R04065, EC 1.2.1.3). Catalysed by aldehyde dehydrogenase (NAD+): Mpe_A2577.

## Modules complete in this genome
* Histidine biosynthesis, PRPP => histidine (M00026)
